Glycerophospholipid metabolism in Terracoccus luteus

Class: Membrane lipid metabolism. Proteins placed by automatic annotation (unreviewed entries).

Member: glycerol-3-phosphate dehydrogenase [NAD(P)(+)] (EC 1.1.1.94); glycerol-3-phosphate dehydrogenase (NAD(+)) (EC 1.1.1.8). Genes: gpsA (DFJ68_0870, A0A495XTC6)
  sn-glycerol 3-phosphate + NAD(+) = dihydroxyacetone phosphate + NADH + H(+) [RHEA:11092]
  sn-glycerol 3-phosphate + NADP(+) = dihydroxyacetone phosphate + NADPH + H(+) [RHEA:11096]
